Spermidine biosynthesis in Brevibacillus gelatini

Class: Amine and polyamine biosynthesis. Proteins placed by automatic annotation (unreviewed entries).

Sub-pathway: spermidine from putrescine
Step 1 of 1: spermidine synthase (EC 2.5.1.16). Genes: speE (EDM57_00840, A0A3M8BE68)
  S-adenosyl 3-(methylsulfanyl)propylamine + putrescine = S-methyl-5'-thioadenosine + spermidine + H(+) [RHEA:12721]
